A KEGG organism pathway
Organism: Pendulispora brunnea (Prokaryotes > Bacteria > Myxococcota > Pendulispora)
Projected from a reference pathway through KEGG orthologs, so not all of it need apply to this organism.
Only part of this genome's gene assignments is listed here.

## Reaction sequence 1 (genes listed for only part of it)
1) Tetrahydrofolate <=> 5,10-Methylenetetrahydrofolate. 5,10-Methylenetetrahydrofolate + Glycine + H2O <=> Tetrahydrofolate + L-Serine (R00945, EC 2.1.2.1). Catalysed by glycine hydroxymethyltransferase: LZC95_27080.
2) 5,10-Methylenetetrahydrofolate <=> 5,10-Methenyltetrahydrofolate. 5,10-Methylenetetrahydrofolate + NADP+ <=> 5,10-Methenyltetrahydrofolate + NADPH (R01220, EC 1.5.1.5). Catalysed by methylenetetrahydrofolate dehydrogenase (NADP+) / methenyltetrahydrofolate cyclohydrolase: folD (LZC95_16450).
3) 5,10-Methenyltetrahydrofolate <=> 10-Formyltetrahydrofolate. 5,10-Methenyltetrahydrofolate + H2O <=> 10-Formyltetrahydrofolate + H+ (R01655, EC 3.5.4.9). Catalysed by methylenetetrahydrofolate dehydrogenase (NADP+) / methenyltetrahydrofolate cyclohydrolase: folD.
4) 10-Formyltetrahydrofolate <=> Tetrahydrofolate. Reaction R00943.

## Reaction sequence 2 (genes listed for only part of it)
1) L-Methionine => S-Adenosyl-L-methionine. Orthophosphate + Diphosphate + S-Adenosyl-L-methionine <=> ATP + L-Methionine + H2O (R00177, EC 2.5.1.6). Catalysed by S-adenosylmethionine synthetase: metK (LZC95_07055).
2) S-Adenosyl-L-methionine => S-Adenosyl-L-homocysteine. Reaction R04858.
3) S-Adenosyl-L-homocysteine => L-Homocysteine. S-Adenosyl-L-homocysteine + H2O <=> Adenosine + L-Homocysteine (R00192, EC 3.13.2.1). Catalysed by adenosylhomocysteinase: ahcY (LZC95_11120).
4) L-Serine + L-Homocysteine => L-Cystathionine. Reaction R01290.

## Further reactions
5-Methyltetrahydrofolate <=> Tetrahydrofolate. 5-Methyltetrahydrofolate + L-Homocysteine <=> Tetrahydrofolate + L-Methionine (R00946, EC 2.1.1.13). Catalysed by 5-methyltetrahydrofolate--homocysteine methyltransferase: metH (LZC95_13145).
5,10-Methenyltetrahydrofolate => Tetrahydrofolate. 5'-Phosphoribosylglycinamide + 5,10-Methenyltetrahydrofolate + H2O <=> 5'-Phosphoribosyl-N-formylglycinamide + Tetrahydrofolate (R04326, EC 2.1.2.2). Catalysed by phosphoribosylglycinamide formyltransferase 1: purN (LZC95_13915).
10-Formyltetrahydrofolate <=> Tetrahydrofolate. 10-Formyltetrahydrofolate + 5'-Phosphoribosylglycinamide <=> Tetrahydrofolate + 5'-Phosphoribosyl-N-formylglycinamide (R04325, EC 2.1.2.2). Catalysed by phosphoribosylglycinamide formyltransferase 1: purN.
10-Formyltetrahydrofolate <=> Tetrahydrofolate. 10-Formyltetrahydrofolate + 1-(5'-Phosphoribosyl)-5-amino-4-imidazolecarboxamide <=> Tetrahydrofolate + 1-(5'-Phosphoribosyl)-5-formamido-4-imidazolecarboxamide (R04560, EC 2.1.2.3). Catalysed by phosphoribosylaminoimidazolecarboxamide formyltransferase / IMP cyclohydrolase: purH (LZC95_15940).

## Other genes on the map
gcvP (LZC95_06995): glycine cleavage system P protein (glycine dehydrogenase) [K00281; EC 1.4.4.2]
lpdA (LZC95_24655): dihydrolipoyl dehydrogenase [K00382; EC 1.8.1.4]
gcvH (LZC95_07015): glycine cleavage system H protein [K02437]

The pathway described above: One carbon pool by folate - Pendulispora brunnea
KEGG pathway pbru00670
Class: Metabolism > Metabolism of cofactors and vitamins
